MapMan bin: Vesicle trafficking > post-Golgi trafficking > vesicle tethering > RAB-GTPase activities > A-class RAB GTPase
Species: Carica papaya
Database: MapMan bin assignment (PLAZA 5.0)
Identifier: 22.3.4.1.1
Parent bin: Vesicle trafficking > post-Golgi trafficking > vesicle tethering > RAB-GTPase activities

Genes assigned to this bin (13):
Cpa.g.sc55.84 Cpa.g.sc3.407 Cpa.g.sc90.61 Cpa.g.sc77.25 Cpa.g.sc131.82 Cpa.g.c41614 Cpa.g.sc245.1 Cpa.g.sc81.59 Cpa.g.sc7.93 Cpa.g.sc7.11 Cpa.g.sc96.70 Cpa.g.sc27.257 Cpa.g.sc85.114
